Organism: Gordonia sihwensis NBRC 108236. Proteins placed by automatic annotation (unreviewed entries).

Member: pyridoxal 5'-phosphate synthase (glutamine hydrolyzing) (EC 4.3.3.6). Genes: pdxS (GSI01S_13_01650, L7LLM9)
  aldehydo-D-ribose 5-phosphate + D-glyceraldehyde 3-phosphate + L-glutamine = pyridoxal 5'-phosphate + L-glutamate + phosphate + 3 H2O + H(+) [RHEA:31507]
Member: pyridoxal 5'-phosphate synthase (glutamine hydrolyzing) (EC 4.3.3.6); glutaminase (EC 3.5.1.2). Genes: pdxT (GSI01S_48_00110, L7LP36)
  aldehydo-D-ribose 5-phosphate + D-glyceraldehyde 3-phosphate + L-glutamine = pyridoxal 5'-phosphate + L-glutamate + phosphate + 3 H2O + H(+) [RHEA:31507]
  L-glutamine + H2O = L-glutamate + NH4(+) [RHEA:15889]

Pathway: pyridoxal 5'-phosphate biosynthesis (cofactor biosynthesis) in Gordonia sihwensis NBRC 108236.
